Organism: Ustilago trichophora. Proteins placed by automatic annotation (unreviewed entries).

Sub-pathway: acetoacetate from (S)-3-hydroxy-3-methylglutaryl-CoA
Step 1 of 1: hydroxymethylglutaryl-CoA lyase (EC 4.1.3.4). Genes: UTRI_02221_B (A0A5C3DUS3), UTRI_02221 (A0A5C3DZ76)
  (3S)-3-hydroxy-3-methylglutaryl-CoA = acetoacetate + acetyl-CoA [RHEA:24404]

Pathway: (S)-3-hydroxy-3-methylglutaryl-CoA degradation (metabolic intermediate metabolism) in Ustilago trichophora.
